Pathway: Tryptophan metabolism - Pseudomonas cucumis
KEGG pathway pcuc00380
Organism: Pseudomonas cucumis (Prokaryotes > Bacteria > other Gammaproteobacteria > Pseudomonas)
Derived from the reference map by orthology, which does not show that the pathway is active here.
Only part of this genome's gene assignments is listed here.
Class: Metabolism > Amino acid metabolism

[Reactions]
  3-Hydroxyanthranilate => Cinnavalininate. 2 3-Hydroxyanthranilate + 4 Oxygen <=> Cinnavalininate + 2 Superoxide + 2 Hydrogen peroxide + 2 H+ (R02670, EC 1.11.1.21, 1.11.1.6). Catalysed by catalase: katE (PSH97_00340), PSH97_18640, katB (PSH97_24165), PSH97_24990; catalase-peroxidase: katG (PSH97_17500).
  Indole-3-acetaldehyde => Indole-3-acetate. Indole-3-acetaldehyde + NAD+ + H2O <=> Indole-3-acetate + NADH + H+ (R02678, EC 1.2.1.3). Catalysed by aldehyde dehydrogenase (NAD+): PSH97_10525, PSH97_15645.
  (Indol-3-yl)acetamide => Indole-3-acetate. (Indol-3-yl)acetamide + H2O <=> Indole-3-acetate + Ammonia (R03096, EC 3.5.1.4). Catalysed by amidase: PSH97_11875.
  3-Indoleacetonitrile => Indole-3-acetate. 3-Indoleacetonitrile + 2 H2O <=> Indole-3-acetate + Ammonia (R03093, EC 3.5.5.1). Catalysed by nitrilase: PSH97_13435.
  3-Hydroxykynurenamine => 4,8-Dihydroxyquinoline. 3-Hydroxykynurenamine + Oxygen <=> 4,8-Dihydroxyquinoline + Ammonia + Hydrogen peroxide (R04907, EC 1.4.3.4). Catalysed by monoamine oxidase: PSH97_26160.
  2-Oxoadipate => Glutaryl-CoA. 2-Oxoadipate + CoA + NAD+ <=> Glutaryl-CoA + CO2 + NADH + H+ (R01933, EC 1.2.1.-). Catalysed by dihydrolipoyl dehydrogenase: lpdA (PSH97_08325), lpdA (PSH97_12240), lpdA (PSH97_28210); 2-oxoglutarate dehydrogenase E2 component (dihydrolipoamide succinyltransferase): odhB (PSH97_08320).
  Glutaryl-CoA => Crotonoyl-CoA. Glutaryl-CoA + Electron-transferring flavoprotein <=> Crotonoyl-CoA + Reduced electron-transferring flavoprotein + CO2 (R02488, EC 1.3.8.6). Catalysed by glutaryl-CoA dehydrogenase: PSH97_00570.
  Crotonoyl-CoA => (S)-3-Hydroxybutanoyl-CoA. (S)-3-Hydroxybutanoyl-CoA <=> Crotonoyl-CoA + H2O (R03026, EC 4.2.1.17). Catalysed by enoyl-CoA hydratase: PSH97_14430; 3-hydroxyacyl-CoA dehydrogenase / enoyl-CoA hydratase / 3-hydroxybutyryl-CoA epimerase: PSH97_09025; 3-hydroxyacyl-CoA dehydrogenase / enoyl-CoA hydratase / 3-hydroxybutyryl-CoA epimerase / enoyl-CoA isomerase: fadB (PSH97_09545).
  (S)-3-Hydroxybutanoyl-CoA => Acetoacetyl-CoA. (S)-3-Hydroxybutanoyl-CoA + NAD+ <=> Acetoacetyl-CoA + NADH + H+ (R01975, EC 1.1.1.35). Catalysed by 3-hydroxyacyl-CoA dehydrogenase / enoyl-CoA hydratase / 3-hydroxybutyryl-CoA epimerase: PSH97_09025; 3-hydroxyacyl-CoA dehydrogenase / enoyl-CoA hydratase / 3-hydroxybutyryl-CoA epimerase / enoyl-CoA isomerase: fadB.
  Acetoacetyl-CoA => Acetyl-CoA. 2 Acetyl-CoA <=> CoA + Acetoacetyl-CoA (R00238, EC 2.3.1.9). Catalysed by acetyl-CoA C-acetyltransferase: PSH97_03130, PSH97_09020, PSH97_11255, PSH97_14440, PSH97_15385, PSH97_15955.
  5-Hydroxykynurenamine => 4,6-Dihydroxyquinoline. 5-Hydroxykynurenamine + H2O + Oxygen <=> 4,6-Dihydroxyquinoline + Ammonia + Hydrogen peroxide + H2O (R04908, EC 1.4.3.4). Catalysed by monoamine oxidase: PSH97_26160.
  Serotonin => 5-Hydroxyindoleacetaldehyde. Serotonin + H2O + Oxygen <=> 5-Hydroxyindoleacetaldehyde + Ammonia + Hydrogen peroxide (R02908, EC 1.4.3.4). Catalysed by monoamine oxidase: PSH97_26160.
  5-Hydroxyindoleacetaldehyde => 5-Hydroxyindoleacetate. 5-Hydroxyindoleacetaldehyde + NAD+ + H2O <=> 5-Hydroxyindoleacetate + H+ + NADH (R04903, EC 1.2.1.3). Catalysed by aldehyde dehydrogenase (NAD+): PSH97_10525, PSH97_15645.
  Tryptamine => Indole-3-acetaldehyde. Tryptamine + H2O + Oxygen <=> Indole-3-acetaldehyde + Ammonia + Hydrogen peroxide (R02173, EC 1.4.3.4). Catalysed by monoamine oxidase: PSH97_26160.
